A KEGG organism pathway
Organism: Mannheimia granulomatis (Prokaryotes > Bacteria > other Gammaproteobacteria > Mannheimia)
Genes are placed on KEGG's reference pathway by orthology. The organism may not use every step.
Only part of this genome's gene assignments is listed here.

## Reactions
Glycerol => sn-Glycerol 3-phosphate. ATP + Glycerol <=> ADP + sn-Glycerol 3-phosphate (R00847, EC 2.7.1.30). Catalysed by glycerol kinase: A4G16_10525.
1,2-Diacyl-sn-glycerol => Phosphatidate. ATP + 1,2-Diacyl-sn-glycerol <=> ADP + Phosphatidate (R02240, EC 2.7.1.107). Catalysed by diacylglycerol kinase (ATP): A4G16_04165.

The pathway described above: Glycerolipid metabolism - Mannheimia granulomatis
KEGG pathway mgra00561
Class: Metabolism > Lipid metabolism
